A KEGG organism pathway
Organism: Acidithiobacillus ferruginosus (Prokaryotes > Bacteria > other Pseudomonadota > Acidithiobacillus)
Projected from a reference pathway through KEGG orthologs, so not all of it need apply to this organism.
Only part of this genome's gene assignments is listed here.

Reactions
Glycerone phosphate => D-Glyceraldehyde 3-phosphate. D-Glyceraldehyde 3-phosphate <=> Glycerone phosphate (R01015, EC 5.3.1.1). Catalysed by triosephosphate isomerase (TIM): tpiA (HF292_011700).

Name of this pathway: Inositol phosphate metabolism - Acidithiobacillus ferruginosus
KEGG pathway afer00562
Class: Metabolism > Carbohydrate metabolism
